UDP-alpha-D-glucuronate biosynthesis in Mycobacterium sherrisii

Class: Nucleotide-sugar biosynthesis. Proteins placed by automatic annotation (unreviewed entries).

Sub-pathway: UDP-alpha-D-glucuronate from UDP-alpha-D-glucose
Step 1 of 1: UDP-glucose 6-dehydrogenase (EC 1.1.1.22). Genes: BHQ21_16705 (A0A1E3ST43)
  UDP-alpha-D-glucose + 2 NAD(+) + H2O = UDP-alpha-D-glucuronate + 2 NADH + 3 H(+) [RHEA:23596]
